Siroheme biosynthesis in Qipengyuania vulgaris

Class: Porphyrin-containing compound metabolism. Proteins placed by automatic annotation (unreviewed entries).

Sub-pathway: sirohydrochlorin from precorrin-2
Step 1 of 1: precorrin-2 dehydrogenase (EC 1.3.1.76). Genes: GRI69_06255 (A0A844XRR7)
  precorrin-2 + NAD(+) = sirohydrochlorin + NADH + 2 H(+) [RHEA:15613]

Not placed at a step:
Other members. Genes: cobA (GRI69_06310, A0A844XR14)
